# Fructose and mannose metabolism - Roseivirga spongicola
KEGG pathway rsr00051
Organism: Roseivirga spongicola (Prokaryotes > Bacteria > Bacteroidota > Roseivirga)
Projected from a reference pathway through KEGG orthologs, so not all of it need apply to this organism.
Class: Metabolism > Carbohydrate metabolism

GDP-Man biosynthesis, Fru-6P => GDP-Man (module M01000, complete in this genome)
1) D-Fructose 6-phosphate <=> D-Mannose 6-phosphate. D-Mannose 6-phosphate <=> D-Fructose 6-phosphate (R00772, EC 5.3.1.8). Catalysed by mannose-6-phosphate isomerase: T7867_04645.
2) D-Mannose 6-phosphate <=> D-Mannose 1-phosphate (R01818, EC 5.4.2.8). Catalysed by phosphomannomutase: glmM (T7867_06100).
3) D-Mannose 1-phosphate => GDP-mannose. GTP + D-Mannose 1-phosphate <=> Diphosphate + GDP-mannose (R00885, EC 2.7.7.13). Catalysed by mannose-1-phosphate guanylyltransferase: T7867_08270.

Further reactions
- GDP-mannose => GDP-4-dehydro-6-deoxy-D-mannose. GDP-mannose <=> GDP-4-dehydro-6-deoxy-D-mannose + H2O (R00888, EC 4.2.1.47). Catalysed by GDPmannose 4,6-dehydratase: gmd (T7867_07395).
- D-Fructose => D-Fructose 6-phosphate. ATP + D-Fructose <=> ADP + D-Fructose 6-phosphate (R00760, EC 2.7.1.4). Catalysed by fructokinase: T7867_06760.
- D-Fructose 6-phosphate => D-Fructose 1,6-bisphosphate. ATP + D-Fructose 6-phosphate <=> ADP + D-Fructose 1,6-bisphosphate (R00756, EC 2.7.1.11). Catalysed by 6-phosphofructokinase 1: pfkA (T7867_02720).
- D-Fructose 1,6-bisphosphate => D-Fructose 6-phosphate. D-Fructose 1,6-bisphosphate + H2O <=> D-Fructose 6-phosphate + Orthophosphate (R00762, EC 3.1.3.11). Catalysed by fructose-1,6-bisphosphatase I: fbp (T7867_11635).
- D-Fructose 1,6-bisphosphate <=> D-Glyceraldehyde 3-phosphate. D-Fructose 1,6-bisphosphate <=> Glycerone phosphate + D-Glyceraldehyde 3-phosphate (R01068, EC 4.1.2.13). Catalysed by fructose-bisphosphate aldolase, class II: fbaA (T7867_02875).
- D-Glyceraldehyde 3-phosphate <=> Glycerone phosphate (R01015, EC 5.3.1.1). Catalysed by triosephosphate isomerase (TIM): tpiA (T7867_05790).
- D-Fructose 1-phosphate <=> Glycerone phosphate + D-Glyceraldehyde (R02568, EC 4.1.2.13). Catalysed by fructose-bisphosphate aldolase, class II: fbaA.
- GDP-mannose => 2-(alpha-D-Mannosyl)-3-phosphoglycerate. GDP-mannose + 3-Phospho-D-glycerate <=> GDP + 2-(alpha-D-Mannosyl)-3-phosphoglycerate (R05768, EC 2.4.1.217). Catalysed by mannosyl-3-phosphoglycerate synthase: mpgS (T7867_17300).
- 2-(alpha-D-Mannosyl)-3-phosphoglycerate => 2-O-(alpha-D-Mannosyl)-D-glycerate. 2-(alpha-D-Mannosyl)-3-phosphoglycerate + H2O <=> 2-O-(alpha-D-Mannosyl)-D-glycerate + Orthophosphate (R05790, EC 3.1.3.70). Catalysed by mannosyl-3-phosphoglycerate phosphatase: T7867_17295.
- Fructan => D-Fructose. Fructan(n+1) + H2O <=> D-Fructose + Fructan(n) (R00879, EC 3.2.1.80). Catalysed by fructan beta-fructosidase: T7867_17660.
- alpha-D-Glucose <=> D-Fructose (R00878, EC 5.3.1.5). Catalysed by xylose isomerase: xylA (T7867_02550).
- D-Allose 6-phosphate <=> D-Allulose 6-phosphate (R09030, EC 5.3.1.6). Catalysed by ribose 5-phosphate isomerase B: rpiB (T7867_06565).

Modules complete in this genome
- GDP-Man biosynthesis, Fru-6P => GDP-Man (M01000)
